Organism: Allium sativum
Source: MapMan bin assignment (PLAZA 5.0)

O-galactosyltransferase (5):
Asa0G05316, Asa3G00997, Asa4G01134, Asa6G00603, Asa7G03832

Subgroup 2 (1):
Asa1G04222

MapMan bin: Cell wall organisation > cell wall proteins > hydroxyproline-rich glycoprotein activities > arabinogalactan-protein activities > arabinogalactan protein glycosylation
Identifier: 21.4.1.1.5
Parent bin: Cell wall organisation > cell wall proteins > hydroxyproline-rich glycoprotein activities > arabinogalactan-protein activities
Child terms with annotated genes: Cell wall organisation > cell wall proteins > hydroxyproline-rich glycoprotein activities > arabinogalactan-protein activities > arabinogalactan protein glycosylation > hydroxyproline O-galactosyltransferase (GALT) (5); Cell wall organisation > cell wall proteins > hydroxyproline-rich glycoprotein activities > arabinogalactan-protein activities > arabinogalactan protein glycosylation > hydroxyproline-O-galactosyltransferase (HPGT) (1)
